L-threonine degradation via propanoate pathway in Acetobacter pasteurianus

Class: Amino-acid degradation. Proteins placed by automatic annotation (unreviewed entries).

Sub-pathway: propanoate from L-threonine
Step 1 of 4: threonine ammonia-lyase (EC 4.3.1.19); L-serine ammonia-lyase (EC 4.3.1.17). Genes: APE01nite_01690 (A0A4Y3TRF5)
  L-threonine = 2-oxobutanoate + NH4(+) [RHEA:22108]
  L-serine = pyruvate + NH4(+) [RHEA:19169]
